A KEGG organism pathway
Organism: Brucella ceti TE28753-12 (Prokaryotes > Bacteria > Alphaproteobacteria > Brucella)
Projected from a reference pathway through KEGG orthologs, so not all of it need apply to this organism.
Only part of this genome's gene assignments is listed here.

## Reactions
  D-Glucose 1-phosphate => UDP-glucose. UTP + D-Glucose 1-phosphate <=> Diphosphate + UDP-glucose (R00289, EC 2.7.7.9). Catalysed by UTP--glucose-1-phosphate uridylyltransferase: V568_200025.
  D-Glucose 1-phosphate <=> D-Glucose 6-phosphate (R08639, EC 5.4.2.2). Catalysed by phosphoglucomutase: V568_102149.
  D-Glucose 1-phosphate => CDP-glucose. CTP + D-Glucose 1-phosphate <=> Diphosphate + CDP-glucose (R00956, EC 2.7.7.33). Catalysed by glucose-1-phosphate cytidylyltransferase: V568_200927.
  D-Glucose => D-Glucose 6-phosphate. ATP + D-Glucose <=> ADP + D-Glucose 6-phosphate (R00299, EC 2.7.1.2). Catalysed by glucokinase: glk (V568_200276).
  D-Glucose 6-phosphate <=> D-Fructose 6-phosphate (R00771, EC 5.3.1.9). Catalysed by glucose-6-phosphate isomerase: V568_101860.
  D-Fructose => D-Fructose 6-phosphate. ATP + D-Fructose <=> ADP + D-Fructose 6-phosphate (R00760, EC 2.7.1.4). Catalysed by fructokinase: V568_102085.

Name of this pathway: Starch and sucrose metabolism - Brucella ceti TE28753-12
KEGG pathway bcee00500
Class: Metabolism > Carbohydrate metabolism
